A KEGG organism pathway
Organism: Burkholderia metallica (Prokaryotes > Bacteria > Betaproteobacteria > Burkholderia)
The steps and any description are KEGG's general ones. This genome's genes are matched to them by orthology.

Reaction sequence 1:
1. D-Fructose 6-phosphate <=> D-Mannose 6-phosphate. D-Mannose 6-phosphate <=> D-Fructose 6-phosphate (R00772, EC 5.3.1.8). Catalysed by mannose-1-phosphate guanylyltransferase / mannose-6-phosphate isomerase: WJ16_03450, WJ16_04050, cpsB (WJ16_23235), WJ16_25100.
2. D-Mannose 6-phosphate <=> D-Mannose 1-phosphate (R01818, EC 5.4.2.8). Catalysed by phosphomannomutase / phosphoglucomutase: WJ16_04115.
3. D-Mannose 1-phosphate => GDP-mannose. GTP + D-Mannose 1-phosphate <=> Diphosphate + GDP-mannose (R00885, EC 2.7.7.13). Catalysed by mannose-1-phosphate guanylyltransferase / mannose-6-phosphate isomerase: WJ16_03450, WJ16_04050, cpsB, WJ16_25100.

Reaction sequence 2:
1. GDP-mannose => GDP-4-dehydro-6-deoxy-D-mannose. GDP-mannose <=> GDP-4-dehydro-6-deoxy-D-mannose + H2O (R00888, EC 4.2.1.47). Catalysed by GDPmannose 4,6-dehydratase: WJ16_04055, WJ16_23950.
2. GDP-4-dehydro-6-deoxy-D-mannose => GDP-6-deoxy-D-talose. GDP-6-deoxy-D-talose + NAD+ <=> GDP-4-dehydro-6-deoxy-D-mannose + NADH + H+ (R03396, EC 1.1.1.135). Catalysed by GDP-6-deoxy-D-talose 4-dehydrogenase: WJ16_04060, WJ16_23945. Alternatively: GDP-6-deoxy-D-talose + NADP+ <=> GDP-4-dehydro-6-deoxy-D-mannose + NADPH + H+ (R03398, EC 1.1.1.135). Catalysed by GDP-6-deoxy-D-talose 4-dehydrogenase: WJ16_04060, WJ16_23945.

Further reactions:
- D-Fructose => D-Fructose 6-phosphate. ATP + D-Fructose <=> ADP + D-Fructose 6-phosphate (R00760, EC 2.7.1.4). Catalysed by fructokinase: WJ16_07450, WJ16_13325, WJ16_15095.
- D-Fructose 1,6-bisphosphate => D-Fructose 6-phosphate. D-Fructose 1,6-bisphosphate + H2O <=> D-Fructose 6-phosphate + Orthophosphate (R00762, EC 3.1.3.11). Catalysed by fructose-1,6-bisphosphatase I: WJ16_04715.
- D-Fructose 1,6-bisphosphate <=> D-Glyceraldehyde 3-phosphate. D-Fructose 1,6-bisphosphate <=> Glycerone phosphate + D-Glyceraldehyde 3-phosphate (R01068, EC 4.1.2.13). Catalysed by fructose-bisphosphate aldolase, class II: WJ16_13470.
- D-Glyceraldehyde 3-phosphate <=> Glycerone phosphate (R01015, EC 5.3.1.1). Catalysed by triosephosphate isomerase (TIM): WJ16_11710.
- D-Fructose 1-phosphate <=> Glycerone phosphate + D-Glyceraldehyde (R02568, EC 4.1.2.13). Catalysed by fructose-bisphosphate aldolase, class II: WJ16_13470.
- D-Mannose => D-Mannose 6-phosphate. Protein N(pi)-phospho-L-histidine + D-Mannose <=> Protein histidine + D-Mannose 6-phosphate (R02630, EC 2.7.1.191). Catalysed by mannose PTS system EIIA component: WJ16_14575.
- Fructan => D-Fructose. Fructan(n+1) + H2O <=> D-Fructose + Fructan(n) (R00879, EC 3.2.1.80). Catalysed by fructan beta-fructosidase: WJ16_25435.
- 2,4-Diketo-3-deoxy-L-fuconate => (S)-Lactate. 2,4-Diketo-3-deoxy-L-fuconate + H2O <=> (S)-Lactate + Pyruvate (R10691, EC 3.7.1.26). Catalysed by 2,4-didehydro-3-deoxy-L-rhamnonate hydrolase: WJ16_29765, WJ16_31895.
- D-Sorbitol <=> D-Fructose. D-Sorbitol + NAD+ <=> D-Fructose + NADH + H+ (R00875, EC 1.1.1.-). Catalysed by galactitol 2-dehydrogenase / sorbitol dehydrogenase: WJ16_13330.
- alpha-D-Glucose <=> D-Fructose (R00878, EC 5.3.1.5). Catalysed by xylose isomerase: WJ16_16705.
- L-Fuculose 1-phosphate => (S)-Lactaldehyde + Glycerone phosphate. L-Fuculose 1-phosphate <=> Glycerone phosphate + (S)-Lactaldehyde (R02262, EC 4.1.2.17). Catalysed by L-fuculose-phosphate aldolase: WJ16_32235.
- L-Fucono-1,5-lactone => L-Fuconate. L-Fucono-1,5-lactone + H2O <=> L-Fuconate (R10689, EC 3.1.1.120). Catalysed by L-fucono-1,5-lactonase: WJ16_29735.
- L-Fuconate => 2-Dehydro-3-deoxy-L-fuconate. L-Fuconate <=> 2-Dehydro-3-deoxy-L-fuconate + H2O (R03688, EC 4.2.1.68). Catalysed by L-fuconate dehydratase: WJ16_29760.
- 2-Dehydro-3-deoxy-L-fuconate => 2,4-Diketo-3-deoxy-L-fuconate. 2-Dehydro-3-deoxy-L-fuconate + NAD+ <=> 2,4-Diketo-3-deoxy-L-fuconate + NADH + H+ (R10690, EC 1.1.1.434). Catalysed by 2-dehydro-3-deoxy-L-fuconate 4-dehydrogenase: WJ16_29770.
- alpha-L-Fucopyranose <=> beta-L-Fucopyranose (R10764, EC 5.1.3.29). Catalysed by L-fucose mutarotase: WJ16_31080.
- beta-L-Fucopyranose => L-Fucono-1,5-lactone. beta-L-Fucopyranose + NADP+ <=> L-Fucono-1,5-lactone + NADPH + H+ (R13105, EC 1.1.1.435). Catalysed by L-fucose dehydrogenase: WJ16_29755.
- Mannitol <=> D-Fructose. Mannitol + NAD+ <=> D-Fructose + NADH + H+ (R00868, EC 1.1.1.11). Catalysed by D-arabinitol 4-dehydrogenase: WJ16_13265.

Other genes on the map:
- WJ16_15090: N-acylglucosamine 2-epimerase [K29027; EC 5.3.1.7]

Compounds on the reference map, across all species:
D-Fructose 6-phosphate; D-Fructose; GDP-mannose; Glycerone phosphate; D-Glyceraldehyde 3-phosphate; D-Mannose; (S)-Lactate; L-Sorbose; alpha-D-Glucose; D-Mannose 6-phosphate; GDP-L-fucose; D-Fructose 1,6-bisphosphate; Mannitol; (S)-Lactaldehyde; Mannan; L-Rhamnose; D-Glyceraldehyde; D-Mannose 1-phosphate; D-Mannitol 1-phosphate; beta-D-Fructose 2,6-bisphosphate; D-Sorbitol; L-Rhamnulose; GDP-D-mannuronate; L-Fucose; D-Fructose 1-phosphate; Sorbitol 6-phosphate; L-Fuculose 1-phosphate; L-Rhamnulose 1-phosphate; GDP-4-dehydro-6-deoxy-D-mannose; Fructan; D-Allose; L-Fuconate; L-Fuculose; (Alginate)n; L-Rhamnonate; L-Rhamnofuranose; 1,4-beta-D-Mannan; Sorbose 1-phosphate; D-Allose 6-phosphate; GDP-6-deoxy-D-talose; L-Fucose 1-phosphate; L-Rhamnono-1,4-lactone; GDP-6-deoxy-D-mannose; beta-D-Fructose 2-phosphate; 2-Dehydro-3-deoxy-L-fuconate; 2-Dehydro-3-deoxy-L-rhamnonate; (beta-D-Mannuronate)n; Oligouronide with 4-deoxy-alpha-L-erythro-hex-4-enopyranuronosyl group; ADP-mannose; 2-(alpha-D-Mannosyl)-3-phosphoglycerate; 2-O-(alpha-D-Mannosyl)-D-glycerate; L-Fucono-1,5-lactone; D-Allulose 6-phosphate; 2,4-Diketo-3-deoxy-L-fuconate; beta-L-Fucopyranose

Name of this pathway: Fructose and mannose metabolism - Burkholderia metallica
KEGG pathway bmec00051
Class: Metabolism > Carbohydrate metabolism

Modules complete in this genome:
- GDP-Man biosynthesis, Fru-6P => GDP-Man (M01000)
- GDP-6-deoxy-Tal biosynthesis, GDP-Man => GDP-6-deoxy-Tal (M01019)

Related pathways:
- Glycolysis / Gluconeogenesis; Galactose metabolism; Ascorbate and aldarate metabolism; Amino sugar and nucleotide sugar metabolism; Pyruvate metabolism
